A KEGG organism pathway
Organism: Ciconia boyciana (Oriental stork) (Eukaryotes > Animals > Birds > other Neoaves)
The steps and any description are KEGG's general ones. This genome's genes are matched to them by orthology.
Only part of this genome's gene assignments is listed here.

[Reaction sequence 1]
(1) sn-Glycerol 3-phosphate => 1-Acyl-sn-glycerol 3-phosphate. sn-Glycerol 3-phosphate + Acyl-CoA <=> 1-Acyl-sn-glycerol 3-phosphate + CoA (R00851, EC 2.3.1.15). Catalysed by glycerol-3-phosphate O-acyltransferase 1/2: 140643754, GPAM (140655864).
(2) 1-Acyl-sn-glycerol 3-phosphate => Phosphatidate. Phosphatidate + CoA <=> 1-Acyl-sn-glycerol 3-phosphate + Acyl-CoA (R02241, EC 2.3.1.51). Catalysed by lysophosphatidate acyltransferase: AGPAT1 (140644872), 140660833, AGPAT2 (140661354), 140662327; lysocardiolipin and lysophospholipid acyltransferase: LCLAT1 (140649615); lysophospholipid acyltransferase 1/2: MBOAT1 (140647026), MBOAT2 (140648792); lysophosphatidic acid acyltransferase / lysophosphatidylinositol acyltransferase: AGPAT3 (140644550), AGPAT4 (140649270); lysophosphatidiate acyltransferase: AGPAT5 (140648822).
(3) Phosphatidate => 1,2-Diacyl-sn-glycerol. Phosphatidate + H2O <=> 1,2-Diacyl-sn-glycerol + Orthophosphate (R02239, EC 3.1.3.4). Catalysed by phospholipid phosphatase: PLPP2 (140643616), PLPP1 (140650646), 140650769, PLPP3 (140654320); phosphatidate phosphatase LPIN: LPIN2 (140647739), LPIN1 (140650372), LPIN3 (140659429); diacylglycerol diphosphate phosphatase / phosphatidate phosphatase: PLPP5 (140643846), PLPP4 (140656084).
(4) 1,2-Diacyl-sn-glycerol => Triacylglycerol. Triacylglycerol + CoA <=> 1,2-Diacyl-sn-glycerol + Acyl-CoA (R02251, EC 2.3.1.20). Catalysed by diacylglycerol O-acyltransferase 1: DGAT1 (140648684); diacylglycerol O-acyltransferase 2: DGAT2 (140648914), 140658594; 2-acylglycerol O-acyltransferase 3: 140645264.

[Reaction sequence 2]
(1) Triacylglycerol => 1,2-Diacyl-sn-glycerol. Triacylglycerol + H2O <=> 1,2-Diacyl-sn-glycerol + Fatty acid (R02250, EC 3.1.1.3). Catalysed by bile salt-stimulated lipase: CEL (140661373); pancreatic triacylglycerol lipase: 140655447; pancreatic lipase-related protein 3: 140656139; patatin-like phospholipase domain-containing protein 2: PNPLA2 (140652974), 140658048; hepatic triacylglycerol lipase: LIPC (140655516); endothelial lipase: LIPG (140650979).
(2) 1,2-Diacyl-sn-glycerol => 1-Acylglycerol. 1,2-Diacyl-sn-glycerol + H2O <=> 1-Acylglycerol + Fatty acid (R02687, EC 3.1.1.3). Catalysed by bile salt-stimulated lipase: CEL; pancreatic triacylglycerol lipase: 140655447; pancreatic lipase-related protein 3: 140656139; patatin-like phospholipase domain-containing protein 2: PNPLA2, 140658048; hepatic triacylglycerol lipase: LIPC; endothelial lipase: LIPG.
(3) 1-Acylglycerol => Glycerol. 1-Acylglycerol + H2O <=> Glycerol + Fatty acid (R01351, EC 3.1.1.23). Catalysed by acylglycerol lipase: MGLL (140658135); abhydrolase domain-containing protein 16A: ABHD16A (140644901).

[Further reactions]
Glycerol => sn-Glycerol 3-phosphate. ATP + Glycerol <=> ADP + sn-Glycerol 3-phosphate (R00847, EC 2.7.1.30). Catalysed by glycerol kinase: GK (140645206).
1-Acylglycerol => 1-Acyl-sn-glycerol 3-phosphate. ATP + 1-Acylglycerol <=> ADP + 1-Acyl-sn-glycerol 3-phosphate (R02757, EC 2.7.1.94). Catalysed by acylglycerol kinase: AGK (140656454).
1-Acylglycerol => 1,2-Diacyl-sn-glycerol. Acyl-CoA + 1-Acylglycerol <=> CoA + 1,2-Diacyl-sn-glycerol (R03755, EC 2.3.1.22). Catalysed by 2-acylglycerol O-acyltransferase 3: 140645264; 2-acylglycerol O-acyltransferase 2: MOGAT2 (140648918); 2-acylglycerol O-acyltransferase 1: MOGAT1 (140654473).
1,2-Diacyl-sn-glycerol => Phosphatidate. ATP + 1,2-Diacyl-sn-glycerol <=> ADP + Phosphatidate (R02240, EC 2.7.1.107). Catalysed by diacylglycerol kinase (ATP): DGKA (140644423), DGKH (140646348), DGKB (140647120), DGKQ (140651267), DGKZ (140653127), DGKD (140653852), 140654041, DGKI (140656472), 140658424, DGKE (140660257).
Digalactosyl-diacylglycerol => 1,2-Diacyl-3-beta-D-galactosyl-sn-glycerol. Digalactosyl-diacylglycerol + H2O <=> 1,2-Diacyl-3-beta-D-galactosyl-sn-glycerol + D-Galactose (R04470, EC 3.2.1.22). Catalysed by alpha-galactosidase: GLA (140658601).
Triacylglycerol => Fatty acid + 1,2-Diacyl-sn-glycerol. Glycerol + Fatty acid <=> Triacylglycerol (R01350, EC 3.1.1.34). Catalysed by lipoprotein lipase: LPL (140650970).
1-Acylglycerol => 1,2-Diacyl-sn-glycerol. 2,3-Dehydroacyl-CoA + 1-Acylglycerol <=> CoA + 1,2-Diacyl-sn-glycerol (R03756, EC 2.3.1.22). Catalysed by 2-acylglycerol O-acyltransferase 3: 140645264; 2-acylglycerol O-acyltransferase 2: MOGAT2; 2-acylglycerol O-acyltransferase 1: MOGAT1.
Glycerone => Glycerone phosphate. ATP + Glycerone <=> ADP + Glycerone phosphate (R01011, EC 2.7.1.29). Catalysed by triose/dihydroxyacetone kinase / FAD-AMP lyase (cyclizing): TKFC (140653643).
D-Glyceraldehyde <=> D-Glycerate. D-Glyceraldehyde + NAD+ + H2O <=> D-Glycerate + NADH + H+ (R01752, EC 1.2.1.3). Catalysed by aldehyde dehydrogenase (NAD+): ALDH16A1 (140644686), ALDH2 (140659953), ALDH3A2 (140660982), 140660983; aldehyde dehydrogenase family 9 member A1: ALDH9A1 (140654014); aldehyde dehydrogenase family 7 member A1: ALDH7A1 (140651191).
D-Glycerate => 2-Phospho-D-glycerate. D-Glycerate + ATP <=> 2-Phospho-D-glycerate + ADP (R08572, EC 2.7.1.165). Catalysed by glycerate 2-kinase: GLYCTK (140658044).
Glycerol <=> D-Glyceraldehyde. Glycerol + NADP+ <=> D-Glyceraldehyde + NADPH + H+ (R01041, EC 1.1.1.2). Catalysed by alcohol dehydrogenase (NADP+): AKR1A1 (140654119).

Name of this pathway: Glycerolipid metabolism - Ciconia boyciana (Oriental stork)
KEGG pathway cboy00561
Class: Metabolism > Lipid metabolism

[Modules complete in this genome]
Acylglycerol degradation (M00098)
Triacylglycerol biosynthesis (M00089)
